MapMan bin: Multi-process regulation > phosphatidylinositol and inositol phosphate system > degradation > SAC phosphoinositide phosphatase activities > SAC-group-II  phosphoinositide 3-/4-phosphatase
Species: Quercus lobata
Database: MapMan bin assignment (PLAZA 5.0)
Identifier: 27.5.2.7.2
Parent bin: Multi-process regulation > phosphatidylinositol and inositol phosphate system > degradation > SAC phosphoinositide phosphatase activities

Genes assigned to this bin (4):
- QL07p035146
- QL07p035143
- QL06p052840
- QL06p053730
